Riboflavin biosynthesis in Bauldia litoralis

Class: Cofactor biosynthesis. Proteins placed by automatic annotation (unreviewed entries).

Sub-pathway: 2-hydroxy-3-oxobutyl phosphate from D-ribulose 5-phosphate
Step 1 of 1: 3,4-dihydroxy-2-butanone-4-phosphate synthase (EC 4.1.99.12). Genes: ribB (SAMN02982931_02104, A0A1G6C611)
  D-ribulose 5-phosphate = (2S)-2-hydroxy-3-oxobutyl phosphate + formate + H(+) [RHEA:18457]

Sub-pathway: 5-amino-6-(D-ribitylamino)uracil from GTP
Step 2 of 4: diaminohydroxyphosphoribosylaminopyrimidine deaminase (EC 3.5.4.26); 5-amino-6-(5-phosphoribosylamino)uracil reductase (EC 1.1.1.193). Genes: SAMN02982931_01117 (A0A1G6B1V1)
  2,5-diamino-6-hydroxy-4-(5-phosphoribosylamino)-pyrimidine + H2O + H(+) = 5-amino-6-(5-phospho-D-ribosylamino)uracil + NH4(+) [RHEA:21868]
  5-amino-6-(5-phospho-D-ribitylamino)uracil + NADP(+) = 5-amino-6-(5-phospho-D-ribosylamino)uracil + NADPH + H(+) [RHEA:17845]

Sub-pathway: riboflavin from 2-hydroxy-3-oxobutyl phosphate and 5-amino-6-(D-ribitylamino)uracil
Step 1 of 2: 6,7-dimethyl-8-ribityllumazine synthase (EC 2.5.1.78). Genes: ribH (SAMN02982931_01115, A0A1G6B1R3)
  (2S)-2-hydroxy-3-oxobutyl phosphate + 5-amino-6-(D-ribitylamino)uracil = 6,7-dimethyl-8-(1-D-ribityl)lumazine + phosphate + 2 H2O + H(+) [RHEA:26152]
